Organism: Kribbella solani. Proteins placed by automatic annotation (unreviewed entries).

Sub-pathway: 5-phospho-alpha-D-ribose 1-diphosphate from D-ribose 5-phosphate (route I)
Step 1 of 1: ribose-phosphate diphosphokinase (EC 2.7.6.1). Genes: prs (HDA44_006686, A0A841E2W1)
  D-ribose 5-phosphate + ATP = 5-phospho-alpha-D-ribose 1-diphosphate + AMP + H(+) [RHEA:15609]

Pathway: 5-phospho-alpha-D-ribose 1-diphosphate biosynthesis (metabolic intermediate biosynthesis) in Kribbella solani.
